MapMan bin: Cellular respiration > glycolysis > methylglyoxal degradation > hydroxy-acyl-glutathione hydrolase (GLX2)
Species: Brassica napus
Database: MapMan bin assignment (PLAZA 5.0)
Identifier: 2.1.2.2
Parent bin: Cellular respiration > glycolysis > methylglyoxal degradation

Genes assigned to this bin (14):
A05p03760, C04p18990, C04p70420, C03p20660, A04p32710, C08p51400, A03p24240, A05p14250, A03p17490, A05p38390, C04p04460, C05p57290, A09p67120, C03p28910
